# Vitamin digestion and absorption - Astur gentilis (Northern goshawk)
KEGG pathway agen04977
Organism: Astur gentilis (Northern goshawk) (Eukaryotes > Animals > Birds > Accipitriformes)
The steps and any description are KEGG's general ones. This genome's genes are matched to them by orthology.
Only part of this genome's gene assignments is listed here.
Class: Organismal Systems > Digestive system

Interactions and regulation (reference wiring, genes placed by orthology):
  Key: -> activation, -| inhibition, => induced expression, =| repressed expression, --- binding, -+- dissociation, ..> indirect effect, -/- lost interaction, ... state change.
  CUBN --- AMN
  Cyanocobalamin/Methylcobalamin/Cobamide coenzyme --- the complex of CBLIF + CUBN
  CBLIF --- Cyanocobalamin/Methylcobalamin/Cobamide coenzyme
  CBLIF -+- Cyanocobalamin/Methylcobalamin/Cobamide coenzyme
  Cyanocobalamin/Methylcobalamin/Cobamide coenzyme --- MMACHC
  TCN2 --- Cyanocobalamin/Methylcobalamin/Cobamide coenzyme

Genes:
  LRAT (126044697): lecithin retinol acyltransferase [K00678; EC 2.3.1.135]
  BTD (126038078): biotinidase isoform X1 [K01435; EC 3.5.1.12]
  ABCC1 (126034240): multidrug resistance-associated protein 1 [K05665; EC 7.6.2.3]
  ABCD4 (126049356): lysosomal cobalamin transporter ABCD4 isoform X1 [K05678; EC 7.6.2.8]
  APOA1 (126038796): apolipoprotein A-I [K08757]
  APOA4 (126038412): apolipoprotein A-IV [K08760]
  SCARB1 (126040345): scavenger receptor class B, member 1 [K13885]
  126042465: inactive pancreatic lipase-related protein 1-like [K14073; EC 3.1.1.3]
  SLC5A6 (126046246): solute carrier family 5 (sodium-dependent multivitamin transporter), member 6 [K14386]
  APOB (126046389): apolipoprotein B [K14462]
  126048432: putative N-acetylated-alpha-linked acidic dipeptidase [K14592; EC 3.4.17.21]
  SLC19A1 (126041406): solute carrier family 19 (folate transporter), member 1 [K14609]
  SLC46A1 (126039916): MFS transporter, PCFT/HCP family, solute carrier family 46 (folate transporter), member 1 [K14613]
  CBLIF (126047003): gastric intrinsic factor [K14615]
  CUBN (126037870): cubilin [K14616]
  LMBRD1 (126046010): LMBR1 domain-containing protein 1 [K14617]
  MMACHC (126042155): cyanocobalamin reductase / alkylcobalamin dealkylase isoform X1 [K14618; EC 1.16.1.6, 2.5.1.151]
  TCN2 (126040195): transcobalamin-2 [K14619]
  SLC52A3 (126045860): riboflavin transporter 2 [K14620]
  PLB1 (126052689): phospholipase B1, membrane-associated [K14621; EC 3.1.1.4, 3.1.1.5]
  AMN (126050549): protein amnionless [K18259]
